External stimuli response > pathogen > virus infection > tobamovirus multiplication > replication host factor *(TOM2A)
Solanum tuberosum, MapMan bin assignment (Mercator4 v7, UniTato)

Identifier: 26.11.5.6.2
Parent bin: External stimuli response > pathogen > virus infection > tobamovirus multiplication

Genes assigned to this bin (1):
- Soltu.DM.08G023040
